Pathway: Pantothenate and CoA biosynthesis - Pseudoalteromonas tetraodonis
KEGG pathway ptd00770
Organism: Pseudoalteromonas tetraodonis (Prokaryotes > Bacteria > other Gammaproteobacteria > Pseudoalteromonas)
Projected from a reference pathway through KEGG orthologs, so not all of it need apply to this organism.
Class: Metabolism > Metabolism of cofactors and vitamins

[Coenzyme A biosynthesis, pantothenate => CoA (module M00120, complete in this genome)]
(1) Pantothenate => D-4'-Phosphopantothenate. ATP + Pantothenate <=> ADP + D-4'-Phosphopantothenate (R03018, EC 2.7.1.33). Catalysed by type III pantothenate kinase: coaX (PTET_a3396).
(2) D-4'-Phosphopantothenate => (R)-4'-Phosphopantothenoyl-L-cysteine. CTP + D-4'-Phosphopantothenate + L-Cysteine <=> CMP + Diphosphate + (R)-4'-Phosphopantothenoyl-L-cysteine (R04231, EC 6.3.2.5). Catalysed by phosphopantothenoylcysteine decarboxylase / phosphopantothenate---cysteine ligase: dfp (PTET_a3057).
(3) (R)-4'-Phosphopantothenoyl-L-cysteine => Pantetheine 4'-phosphate. (R)-4'-Phosphopantothenoyl-L-cysteine <=> Pantetheine 4'-phosphate + CO2 (R03269, EC 4.1.1.36). Catalysed by phosphopantothenoylcysteine decarboxylase / phosphopantothenate---cysteine ligase: dfp.
(4) Pantetheine 4'-phosphate <=> Dephospho-CoA. ATP + Pantetheine 4'-phosphate <=> Diphosphate + Dephospho-CoA (R03035, EC 2.7.7.3). Catalysed by pantetheine-phosphate adenylyltransferase: coaD (PTET_a0905).
(5) Dephospho-CoA => CoA. ATP + Dephospho-CoA <=> ADP + CoA (R00130, EC 2.7.1.24). Catalysed by dephospho-CoA kinase: coaE (PTET_a3101).

[Pantothenate biosynthesis, valine/L-aspartate => pantothenate (module M00119, partly present)]
(1) L-Valine <=> 3-Methyl-2-oxobutanoic acid. L-Valine + 2-Oxoglutarate <=> 3-Methyl-2-oxobutanoic acid + L-Glutamate (R01214, EC 2.6.1.42). Catalysed by branched-chain amino acid aminotransferase: ilvE (PTET_a1991).
(2) 3-Methyl-2-oxobutanoic acid => 2-Dehydropantoate. 5,10-Methylenetetrahydrofolate + 3-Methyl-2-oxobutanoic acid + H2O <=> Tetrahydrofolate + 2-Dehydropantoate (R01226, EC 2.1.2.11). Catalysed by 3-methyl-2-oxobutanoate hydroxymethyltransferase: panB (PTET_a2801).
(3) 2-Dehydropantoate <=> (R)-Pantoate. (R)-Pantoate + NADP+ <=> 2-Dehydropantoate + NADPH + H+ (R02472, EC 1.1.1.169). Catalysed by 2-dehydropantoate 2-reductase: panE (PTET_a0908).
(4) New starting compound: L-Aspartate => beta-Alanine. L-Aspartate <=> beta-Alanine + CO2 (R00489, EC 4.1.1.11). Catalysed by aspartate 1-decarboxylase: gadB (PTET_a0892).
(5) (R)-Pantoate + beta-Alanine => Pantothenate. ATP + (R)-Pantoate + beta-Alanine <=> AMP + Diphosphate + Pantothenate (R02473, EC 6.3.2.1). Catalysed by pantoate--beta-alanine ligase: panC (PTET_a2802).

[Further reactions]
* Pantetheine 4'-phosphate <=> Dephospho-CoA. Dephospho-CoA + H2O <=> Pantetheine 4'-phosphate + AMP (R03036, EC 3.6.1.9). Catalysed by nucleoside triphosphate diphosphatase: mazG (PTET_a2632).
* Acyl-carrier protein => Pantetheine 4'-phosphate + Apo-[acyl-carrier protein]. Acyl-carrier protein + H2O <=> Pantetheine 4'-phosphate + Apo-[acyl-carrier protein] (R01623, EC 3.1.4.14). Catalysed by acyl carrier protein phosphodiesterase: PTET_a0618.
* Pyruvate => (S)-2-Acetolactate. (S)-2-Acetolactate + CO2 <=> 2 Pyruvate (R00226, EC 2.2.1.6). Catalysed by acetolactate synthase I/II/III large subunit: ilvB (PTET_a0264), ilvB (PTET_b0671); acetolactate synthase I/III small subunit: ilvH (PTET_b0670); acetolactate synthase II small subunit: ilvM (PTET_a0265).
* (S)-2-Acetolactate => (R)-2,3-Dihydroxy-3-methylbutanoate. (R)-2,3-Dihydroxy-3-methylbutanoate + NADP+ <=> (S)-2-Acetolactate + NADPH + H+ (R04439, EC 1.1.1.86). Catalysed by ketol-acid reductoisomerase: ilvC (PTET_a2504).
* (R)-2,3-Dihydroxy-3-methylbutanoate => 3-Methyl-2-oxobutanoic acid. (R)-2,3-Dihydroxy-3-methylbutanoate <=> 3-Methyl-2-oxobutanoic acid + H2O (R04441, EC 4.2.1.9). Catalysed by dihydroxy-acid dehydratase: ilvD (PTET_a0267).
* Pantetheine => Pantetheine 4'-phosphate. ATP + Pantetheine <=> ADP + Pantetheine 4'-phosphate (R02971, EC 2.7.1.33). Catalysed by type III pantothenate kinase: coaX.
* N-((R)-Pantothenoyl)-L-cysteine => (R)-4'-Phosphopantothenoyl-L-cysteine. ATP + N-((R)-Pantothenoyl)-L-cysteine <=> ADP + (R)-4'-Phosphopantothenoyl-L-cysteine (R04391, EC 2.7.1.33). Catalysed by type III pantothenate kinase: coaX.

[Modules complete in this genome]
* Valine/isoleucine biosynthesis, pyruvate => valine / 2-oxobutanoate => isoleucine (M00019)
* Coenzyme A biosynthesis, pantothenate => CoA (M00120)
